One subsystem of Path2Models BMID000000142229, a genome-scale metabolic model of Marinobacter sp. BSs20148: 18 reactions and 23 genes.
The model assigns no subsystems; reactions are grouped by the KEGG pathway of their KEGG reaction, so a group may be only a fragment of its pathway. Arrows are two-way because the pipeline did not curate directions.

- CoA + acetoacetyl-CoA(4-) ⇌ 2 acetyl-CoA(4-) in the intracellular. Acetyl-CoA:acetyl-CoA C-acetyltransferase (EC 2.3.1.16, 2.3.1.9), encoded by MRBBS_2574 or MRBBS_3167 or MRBBS_3171 or MRBBS_3216.
- H(+) + malonyl-CoA(5-) ⇌ CO(2) + acetyl-CoA(4-) in the intracellular. malonyl-CoA carboxy-lyase (acetyl-CoA-forming) (EC 4.1.1.9), encoded by MRBBS_2438.
- CoA + 3-oxopropanoate + NAD(+) ⇌ NADH(2-) + CO(2) + acetyl-CoA(4-) in the intracellular. 3-Oxopropanoate:NAD+ oxidoreductase (decarboxylating, CoA-acetylating) (EC 1.2.1.-, 1.2.1.18, 1.2.1.27), encoded by MRBBS_2601 or MRBBS_3445.
- CO(2) + acetyl-CoA(4-) + NADPH ⇌ CoA + 3-oxopropanoate + NADP(+) in the intracellular. 3-Oxopropanoate:NADP+ oxidoreductase (decarboxylating, CoA-acetylating) (EC 1.2.1.-, 1.2.1.18), encoded by MRBBS_2601 or MRBBS_3445.
- H(+) + malonyl-CoA(5-) + NADPH ⇌ CoA + 3-oxopropanoate + NADP(+) in the intracellular. 3-oxopropanoate:NADP+ oxidoreductase (CoA-malonylating) (EC 1.2.1.-, 1.2.1.18, 1.2.1.75), encoded by MRBBS_2601 or MRBBS_3445.
- H(+) + malonyl-CoA(5-) + ADP + phosphate ⇌ acetyl-CoA(4-) + ATP + bicarbonate in the intracellular. Acetyl-CoA:carbon-dioxide ligase (ADP-forming) (EC 6.4.1.2), encoded by MRBBS_1427 or MRBBS_2126 or MRBBS_3486 or MRBBS_3487.
- CoA + NAD(+) + (S)-methylmalonate semialdehyde ⇌ NADH(2-) + CO(2) + propionyl-CoA(4-) in the intracellular. (S)-Methylmalonate semialdehyde:NAD+ oxidoreductase (CoA-propanoylating) (EC 1.2.1.27), encoded by MRBBS_2601 or MRBBS_3445.
- H(+) + NADH(2-) + (R)-methylmalonyl-CoA(5-) ⇌ CoA + NAD(+) + (S)-methylmalonate semialdehyde in the intracellular. 3-Oxopropanoate:NAD+ oxidoreductase (decarboxylating, CoA-acetylating) (EC 1.2.1.18), encoded by MRBBS_2601 or MRBBS_3445.
- CoA + propanoyl phosphate ⇌ propionyl-CoA(4-) + phosphate in the intracellular. propanoyl-CoA:phosphate propanoyltransferase (EC 2.3.1.8, 2.3.1.n10), encoded by MRBBS_1683.
- H(+) + AMP + propionyl-CoA(4-) ⇌ CoA + propanoyl-AMP(1-) in the intracellular. Propionyladenylate:CoA propionyltransferase (EC 6.2.1.1, 6.2.1.17), encoded by MRBBS_2341 or MRBBS_2594 or MRBBS_2633.
- H(+) + ATP + propionate ⇌ diphosphate(3-) + propanoyl-AMP(1-) in the intracellular. ATP:propanoate adenylyltransferase (EC 2.8.3.1, 6.2.1.1, 6.2.1.17), encoded by MRBBS_2341 or MRBBS_2594 or MRBBS_2633.
- H2O + acryloyl-CoA(4-) ⇌ 3-hydroxypropanoyl-CoA(4-) in the intracellular. 3-Hydroxypropionyl-CoA hydro-lyase (EC 4.2.1.116, 4.2.1.17), encoded by MRBBS_1699 or MRBBS_3293.
- (2R,3S)-2-methylcitrate ⇌ (Z)-but-2-ene-1,2,3-tricarboxylate + H2O in the intracellular. 2-Hydroxybutane-1,2,3-tricarboxylate hydro-lyase (EC 4.2.1.79), encoded by MRBBS_2221.
- (2S,3R)-3-hydroxybutane-1,2,3-tricarboxylate ⇌ (Z)-but-2-ene-1,2,3-tricarboxylate + H2O in the intracellular. (2S,3R)-3-Hydroxybutane-1,2,3-tricarboxylate hydro-lyase (EC 4.2.1.99), encoded by MRBBS_2454.
- ATP + propionate ⇌ propanoyl phosphate + ADP in the intracellular. ATP:propanoate phosphotransferase (EC 2.7.2.1, 2.7.2.15), encoded by MRBBS_1684.
- ADP + phosphate + succinyl-CoA(5-) ⇌ CoA + succinate(2-) + ATP in the intracellular. Succinate:CoA ligase (ADP-forming) (EC 6.2.1.4, 6.2.1.5), encoded by MRBBS_1711 or MRBBS_1712.
- pyruvate + succinate(2-) ⇌ (2S,3R)-3-hydroxybutane-1,2,3-tricarboxylate in the intracellular. (2S,3R)-3-hydroxybutane-1,2,3-tricarboxylate pyruvate-lyase (succinate-forming) (EC 4.1.3.30), encoded by MRBBS_2225.
- H(+) + CoA + succinate(2-) + GTP ⇌ GDP(2-) + phosphate + succinyl-CoA(5-) in the intracellular. Succinate:CoA ligase (GDP-forming) (EC 6.2.1.4), encoded by MRBBS_1711 or MRBBS_1712.

Genes: MRBBS_1711, MRBBS_1712, MRBBS_2574, MRBBS_3167, MRBBS_3171, MRBBS_3216, MRBBS_2601, MRBBS_3445, MRBBS_1699, MRBBS_3293, MRBBS_2438, MRBBS_1427, MRBBS_2126, MRBBS_3486, MRBBS_3487, MRBBS_1683, MRBBS_2221, MRBBS_2454, MRBBS_2341, MRBBS_2594, MRBBS_2633, MRBBS_1684, MRBBS_2225

Subsystem: Propanoate metabolism